Organism: Colius striatus. Proteins placed by automatic annotation (unreviewed entries).

Sub-pathway: S-adenosyl-L-methionine from L-methionine
Step 1 of 1: methionine adenosyltransferase (EC 2.5.1.6). Genes: N325_04781 (A0A091JSY5)
  L-methionine + ATP + H2O = S-adenosyl-L-methionine + phosphate + diphosphate [RHEA:21080]

Pathway: S-adenosyl-L-methionine biosynthesis (amino-acid biosynthesis) in Colius striatus.
